EMBL GEMs Magnetococcus marinus MC 1, a genome-scale metabolic model of Magnetococcus marinus MC 1: subsystems with one or two reactions
The model file names no subsystems; reactions are grouped by the subsystem or pathway that their identifiers have in BiGG, VMH, KEGG or MetaCyc, so a group may be only a fragment of its pathway.

- Succinyl-CoA + 3-Oxoadipate -> 3-Oxoadipyl-CoA + Succinate in the cytosol. 3-oxoadipate CoA-transferase (EC 2.8.3.6), no gene assigned.
Subsystem: Aromatic Compounds Degradation, B Ketoadipate pathway

- Coenzyme A + 3-Oxoadipyl-CoA -> Acetyl-CoA + Succinyl-CoA in the cytosol. 3-oxoadipyl-CoA thiolase (EC 2.3.1.174), encoded by WP_011712831.1 or WP_011715098.1.
Subsystem: Benzoate degradation

- N-Acetyl-D-glucosamine 6-phosphate <-> N-Acetyl-D-glucosamine 1-phosphate in the cytosol. Phosphoacetylglucosamine mutase (EC 5.4.2.3), no gene assigned.
Subsystem: Aminosugars metabolism

- H+ + Trans-Hex-2-enoyl-CoA + Nicotinamide adenine dinucleotide - reduced -> Hexanoyl-CoA (n-C6:0CoA) + Nicotinamide adenine dinucleotide in the cytosol. Acyl-CoA dehydrogenase (hexanoyl-CoA) (EC 1.3.1.44), encoded by WP_011715099.1.
Subsystem: Fatty Acid Degradation

- ATP + Deoxycytidine -> ADP + DCMP + H+ in the cytosol. Deoxycytidine kinase (EC 2.7.1.145, 2.7.1.213, 2.7.1.74), no gene assigned.
Subsystem: Nucleotides and nucleic acids

- DAMP + DATP <-> 2 DADP in the cytosol. Adenylate kinase (d form), encoded by WP_011713409.1.
- ATP + H+ + Sulfate -> Adenosine 5'-phosphosulfate + Diphosphate in the cytosol. Sulfate adenylyltransferase (EC 2.7.7.4), encoded by WP_011712692.1 and WP_011712693.1.
Subsystem: Nucleotides

- 5-amino-1-(5-phospho-D-ribosyl)imidazole + 2 H+ -> 4-Amino-5-hydroxymethyl-2-methylpyrimidine + Glycolaldehyde + Phosphate in the cytosol. 4 amino 5 hydroxymethyl 2 methylpyrimidine synthetase, encoded by WP_011715271.1.
Subsystem: Thiamine metabolism

- 5-amino-1-(5-phospho-D-ribosyl)imidazole + CO2 <-> 5-amino-1-(5-phospho-D-ribosyl)imidazole-4-carboxylate + H+ in the cytosol. Phosphoribosylaminoimidazole carboxylase (EC 4.1.1.21), encoded by WP_011715005.1.
Subsystem: IMP Biosynthesis

- Nicotinamide adenine dinucleotide + Dihydrolipoamide -> H+ + Nicotinamide adenine dinucleotide - reduced + Lipoamide in the cytosol. Pyruvate dehydrogenase (dihydrolipoamide dehydrogenase) reversible (EC 1.8.1.4), encoded by WP_011713115.1 or WP_011714017.1 or WP_011714797.1.
- 2-Oxoglutarate + H+ + Lipoamide <-> CO2 + S Succinyldihydrolipoamide in the cytosol. Oxoglutarate dehydrogenase (lipoamide) (EC 1.2.4.2), encoded by WP_011714015.1.
Subsystem: TCA cycle

- D-Glyceraldehyde + H+ + Nicotinamide adenine dinucleotide phosphate - reduced -> Glycerol + Nicotinamide adenine dinucleotide phosphate in the cytosol. Alcohol dehydrogenase  glycerol  NADP (EC 1.1.1.72), encoded by WP_011712103.1.
- D-Glyceraldehyde + H2O + Nicotinamide adenine dinucleotide -> (R)-Glycerate + 2 H+ + Nicotinamide adenine dinucleotide - reduced in the cytosol. D-Glyceraldehyde dehydrogenase (EC 1.2.1.3), encoded by WP_011712508.1.
Subsystem: Glycerolipid metabolism

- Formaldehyde + H2O + Nicotinamide adenine dinucleotide -> Formate + 2 H+ + Nicotinamide adenine dinucleotide - reduced in the cytosol. Aldehyde dehydrogenase  formaldehyde  NAD (EC 1.2.1.46), encoded by WP_011712508.1.
Subsystem: Redox Metabolism

- Beta-Alanine + Pyruvate <-> L-Alanine + Malonate semialdehyde in the cytosol. B alanine pyruvate aminotransferase (EC 2.6.1.18), no gene assigned.
Subsystem: beta-Alanine metabolism

- Phosphate + Cellobiose <-> D-Glucose 1-phosphate + D-Glucose in the cytosol. Cellobiose phosphorylase (EC 2.4.1.20), no gene assigned.
Subsystem: Cellulose Metabolism

- 4 H+ [cytosol] + 0.5 O2 [cytosol] + Menaquinol 7 [cytosol] -> H2O [cytosol] + 4 H+ [extracellular space] + Menaquinone 7 [cytosol]. Menauinol oxidase  72 protons, no gene assigned.
- H+ + Nicotinamide adenine dinucleotide - reduced + Menaquinone 7 -> Nicotinamide adenine dinucleotide + Menaquinol 7 in the cytosol. NADH dehydrogenase  Menaquinone 7  no proton, encoded by WP_011714068.1.
Subsystem: Membrane bioenergetics

- ATP + Deoxyadenosine -> ADP + DAMP + H+ in the cytosol. Deoxyadenosine kinase (EC 2.7.1.76), no gene assigned.
Subsystem: Purine metabolism

- DCMP + H+ + H2O <-> DUMP + Ammonium in the cytosol. DCMP deaminase (EC 3.5.4.12), encoded by WP_011713057.1.
- DUMP + H+ + 5,10-Methylenetetrahydrofolate + Nicotinamide adenine dinucleotide phosphate - reduced -> DTMP + Nicotinamide adenine dinucleotide phosphate + 5,6,7,8-Tetrahydrofolate in the cytosol. Thymidylate synthase (FAD dependent) (EC 2.1.1.148), encoded by WP_011712100.1.
Subsystem: Pyrimidine metabolism

- Dihydroneopterin -> Glycolaldehyde + 2 Amino 4 hydroxy 6 hydroxymethyl 7 8 dihydropteridine in the cytosol. Dihydroneopterin aldolase, no gene assigned.
- 4-Aminobenzoate + 2 Amino 4 hydroxy 6 hydroxymethyl 7 8 dihydropteridine -> Dihydropteroate + H2O in the cytosol. Dihydropteroate synthase, encoded by WP_049757787.1 or WP_081436164.1.
Subsystem: Folate biosynthesis

- GTP + 3 H2O -> Formate + 2 H+ + Diphosphate + 2 5 Diamino 6 hydroxy 4 5 phosphoribosylamino pyrimidine in the cytosol. GTP cyclohydrolase II, encoded by WP_011711866.1.
- H+ + H2O + 2 5 Diamino 6 hydroxy 4 5 phosphoribosylamino pyrimidine -> 5-Amino-6-(5'-phosphoribosylamino)uracil + Ammonium in the cytosol. Diaminohydroxyphosphoribosylaminopyrimidine deaminase, no gene assigned.
Subsystem: Riboflavin metabolism

- ATP + Coenzyme A + Hexadecanoate (n-C16:0) -> AMP + Palmitoyl-CoA (n-C16:0CoA) + Diphosphate in the cytosol. Fatty acid  CoA ligase  hexadecanoate (EC 6.2.1.3), encoded by WP_041643265.1.
Subsystem: Fatty acid activation

- 3 H+ + Malonyl-[acyl-carrier protein] + 2 Nicotinamide adenine dinucleotide phosphate - reduced + Octadecanoyl-ACP (n-C18:0ACP) -> Acyl carrier protein + CO2 + H2O + 2 Nicotinamide adenine dinucleotide phosphate + Eicosanoyl-ACP (n-C20:0) in the cytosol. Fatty acid biosynthesis (n-C20:0), no gene assigned.
Subsystem: Fatty acid synthesis

- 4-Aminobutanoate [cytosol] + L-Glutamate [extracellular space] <-> L-Glutamate [cytosol] + 4-Aminobutanoate [extracellular space]. 4-aminobutyrate/glutamate antiport, no gene assigned.
- H+ [extracellular space] + Phenylpropanoate [extracellular space] <-> H+ [cytosol] + Phenylpropanoate [cytosol]. 3-phenylpropionate transport via proton symport, reversible, encoded by WP_081436327.1.
Subsystem: Putative Transporters

- Glycolate + O2 -> Glyoxylate + Hydrogen peroxide in the cytosol. Glycolate oxidase (EC 1.1.3.15), encoded by WP_011713570.1.
- Glyoxylate + H2O + Nicotinamide adenine dinucleotide -> 2 H+ + Nicotinamide adenine dinucleotide - reduced + Oxalate in the cytosol. Glyoxylate oxidase, encoded by WP_011712508.1.
Subsystem: Glyoxylate and dicarboxylate metabolism

- 2 Reduced glutathione + Hydrogen peroxide -> Oxidized glutathione + 2 H2O in the cytosol. Glutathione peridoxase (EC 1.11.1.9), encoded by WP_011711942.1.
- ATP + 2 H2O + 5-Oxoproline -> ADP + L-Glutamate + H+ + Phosphate in the cytosol. 5-Oxoproline amidohydrolase (ATP-hydrolysing) (ir) (EC 3.5.2.9), encoded by WP_041642162.1.
Subsystem: Glutathione metabolism

- L-Alanine + Reduced glutathione -> Cys-Gly + 5 L Glutamyl L alanine in the cytosol. G glutamyltransferase (EC 2.3.2.2), no gene assigned.
Subsystem: Other Amino Acid Metabolism

- 2 H+ + Nicotinamide adenine dinucleotide - reduced + Hydroxylamine -> H2O + Nicotinamide adenine dinucleotide + Ammonium in the cytosol. Hydroxylamine reductase (EC 1.7.99.1), encoded by WP_011713468.1.
- Nitrate + Reduced thioredoxin -> H2O + Nitrite + Oxidized thioredoxin in the cytosol. NTRARz, encoded by WP_011713336.1.
Subsystem: Nitrite metabolism

- CO2 + H2O <-> H+ + Bicarbonate in the cytosol. HCO3 equilibration reaction (EC 4.2.1.1), encoded by WP_011714110.1 (can also be spontaneous).
Subsystem: Butanoate metabolism

- Potassium [cytosol] + H+ [extracellular space] -> H+ [cytosol] + Potassium [extracellular space]. Potassium transport out via proton antiport, encoded by WP_011713833.1 or WP_011713834.1 or WP_011713836.1 or WP_011713837.1.
Subsystem: Channel-type facilitator

- Menaquinol 8 + 2 Pyruvate + Dihydrolipoyl carrier protein LarG <-> 2 D-Lactate + Menaquinone 8 + Lipoyl carrier protein LarG in the cytosol. Lactate dehydrogenase, no gene assigned.
Subsystem: Anaplerotic Pathway

- Nicotinamide adenine dinucleotide + Dihydrolipoyl carrier protein LarG -> H+ + Nicotinamide adenine dinucleotide - reduced + Lipoyl carrier protein LarG in the cytosol. Dihydrolipoamide dehydrogenase, no gene assigned.
- L-Serine -> H+ + Pyruvate + Ammonia in the cytosol. SER AL (EC 4.3.1.19), encoded by WP_011715185.1.
Subsystem: Glycine, serine and threonine metabolism

- D-Glucose 6-phosphate -> 1D-myo-Inositol 1-phosphate in the cytosol. Myo Inositol 1 phosphate synthase (EC 5.5.1.4), no gene assigned.
Subsystem: Inositol phosphate metabolism

- Coenzyme A + Nicotinamide adenine dinucleotide + Propanal <-> H+ + Nicotinamide adenine dinucleotide - reduced + Propanoyl-CoA in the cytosol. Methylmalonate-semialdehyde dehydrogenase (propanol) (EC 1.2.1.87), no gene assigned.
Subsystem: 1 2 Propanediol Catabolism

- Nicotinamide adenine dinucleotide + D-Mannitol -> D-Fructose + H+ + Nicotinamide adenine dinucleotide - reduced in the cytosol. Mannitol dehydrogenase (fructose) (EC 1.1.1.67), no gene assigned.
- Nicotinamide adenine dinucleotide + D-Mannitol <-> H+ + D-Mannose + Nicotinamide adenine dinucleotide - reduced in the cytosol. Mannitol dehydrogenase (EC 1.1.1.255), no gene assigned.
Subsystem: Mannitol Metabolism

- 3 H2O + 3 Nicotinamide adenine dinucleotide phosphate + Methanethiol <-> 4 H+ + Methanesulfonate + 3 Nicotinamide adenine dinucleotide phosphate - reduced in the cytosol. Metanesulfonate reductase  NADPH2 (EC 1.8.2.2), no gene assigned.
- 2 Reduced glutathione + Thiosulfate <-> Oxidized glutathione + Hydrogen sulfide + Sulfite in the cytosol. Thiosulfate Reductase (EC 2.8.1.3), no gene assigned.
Subsystem: Sulfur metabolism

- H+ + Nicotinate + 5-Phospho-alpha-D-ribose 1-diphosphate -> Nicotinate D-ribonucleotide + Diphosphate in the cytosol. NAPRTase (EC 2.4.2.11), encoded by WP_011712878.1.
Subsystem: Nicotinate and nicotinamide metabolism

- H+ + Ammonia <-> Ammonium in the cytosol. Ammomnium proton dissociation, spontaneous (no gene).
Subsystem: Other

- ATP + H2O -> ADP + H+ + Phosphate in the cytosol. Nucleoside-triphosphatase (ATP) (EC 3.6.4.9), encoded by WP_011712133.1 or WP_011712202.1 or WP_081436320.1.
- ATP + H2O -> ADP + H+ + Phosphate in the cytosol. ATP maintenance requirement (EC 3.6.1.15, 3.6.1.3, 3.6.1.5), spontaneous (no gene).
Subsystem: Biomass and maintenance functions

- 5 H+ + Nitrite + 2 Ferredoxin (reduced form 4:2) -> H2O + 2 Ferredoxin (oxidized form 4:2) + Hydroxylamine in the cytosol. Nitrite Reductase (hydroxylamine forming), no gene assigned.
Subsystem: Nitrate Reduction Pathway

- Phenylacetic acid [extracellular space] <-> Phenylacetic acid [periplasm]. Phenylacetic acid transport via outer membrane porin, encoded by WP_011712615.1.
Subsystem: Aromatic Acid Breakdown

- ATP + Bicarbonate + Propanoyl-CoA -> ADP + H+ + (S)-Methylmalonyl-CoA + Phosphate in the cytosol. Propionyl-CoA carboxylase (EC 6.4.1.3), encoded by WP_011712082.1.
Subsystem: Propanoate metabolism

- ATP + Diphosphate -> ADP + Inorganic triphosphate in the cytosol. Polyphosphate kinase, encoded by WP_011711846.1.
- ATP + Phosphate -> ADP + Diphosphate in the cytosol. Polyphosphate kinase, encoded by WP_011711846.1.
Subsystem: Respiration

- H2O + Raffinose -> D-Fructose + Melibiose in the periplasm. Raffinose hydrolase (EC 3.2.1.26), no gene assigned.
Subsystem: Alternate Carbon source

- ATP + D-Ribulose -> ADP + H+ + D-Ribulose 5-phosphate in the cytosol. RBK Dr (EC 2.7.1.16, 2.7.1.47), no gene assigned.
Subsystem: Pentose and glucuronate interconversions

- H+ [extracellular space] + D-Sorbitol [extracellular space] -> H+ [cytosol] + D-Sorbitol [cytosol]. D sorbitol transport in via proton symport, no gene assigned.
Subsystem: Secondary transporters

- D-Fructose 6-phosphate + UDPglucose -> H+ + Sucrose 6-phosphate + UDP in the cytosol. Sucrose phosphate synthase (EC 2.4.1.14), encoded by WP_011715057.1.
Subsystem: Glycogen and sucrose metabolism

- Pyruvate + L-Serine <-> L-Alanine + Hydroxypyruvate in the cytosol. Serine-pyruvate aminotransferase (EC 2.6.1.51), no gene assigned.
Subsystem: Alanine, aspartate and glutamate metabolism

- H+ + Nicotinamide adenine dinucleotide phosphate - reduced + Succinyl-CoA <-> Coenzyme A + Nicotinamide adenine dinucleotide phosphate + Succinic semialdehyde in the cytosol. Succinyl-coA reductase (NADPH) (EC 1.2.1.76), no gene assigned.
Subsystem: Oxidoreduction of electron transfer metabolites

- ATP [cytosol] + H2O [cytosol] + Succinate [extracellular space] -> ADP [cytosol] + H+ [cytosol] + Phosphate [cytosol] + Succinate [cytosol]. Succinate transport via ABC system, encoded by WP_011713768.1.
Subsystem: SUCC transport

- DTDP-L-rhamnose + Nicotinamide adenine dinucleotide phosphate <-> DTDP-4-dehydro-6-deoxy-L-mannose + H+ + Nicotinamide adenine dinucleotide phosphate - reduced in the cytosol. DTDP-4-dehydrorhamnose reductase (EC 1.1.1.133), encoded by WP_011713753.1.
Subsystem: Lipopolysaccharide biosynthesis

- Hydrogen peroxide + Reduced thioredoxin -> 2 H2O + Oxidized thioredoxin in the cytosol. Hydrogen peroxide reductase (thioredoxin) (EC 1.11.1.16), encoded by (WP_011712151.1 and WP_011713134.1) or (WP_011713134.1 and WP_011715196.1).
Subsystem: Cofactor and Prosthetic Group Metabolism

- 2-Oxoglutarate + L-Tryptophan <-> L-Glutamate + Indolepyruvate in the cytosol. Tryptophan transaminase (EC 2.6.1.27), encoded by WP_011712447.1 or WP_011712826.1.
Subsystem: Tryptophan metabolism

- 2 H+ + H2O + Urea -> CO2 + 2 Ammonium in the cytosol. Urease (EC 3.5.1.5), encoded by (WP_011712700.1 and WP_011712701.1 and WP_011712702.1) or (WP_011712699.1 and WP_011712700.1 and WP_011712701.1 and WP_011712702.1 and WP_011712703.1 and WP_011712705.1 and WP_085987167.1).
Subsystem: UREA CYCLE

- ATP [cytosol] + H2O [cytosol] + Urea [periplasm] -> ADP [cytosol] + H+ [cytosol] + Phosphate [cytosol] + Urea [cytosol]. Urea transport via ABC system (periplasm), encoded by WP_011712694.1 and WP_011712695.1 and WP_011712696.1 and WP_011712697.1 and WP_011712698.1.
Subsystem: Transport, ABC system

- H+ + Nicotinamide adenine dinucleotide - reduced + O2 + Toluene -> H2O + Nicotinamide adenine dinucleotide + Benzyl alcohol in the cytosol. Toluene monooxygenase  pWW0 (EC 1.14.13, 1.14.13.), no gene assigned.
Subsystem: Aromatic Compounds Degradation, Toluene Pathway